Biosynthesis of unsaturated fatty acids - Schistosoma haematobium (urinary blood fluke)
KEGG pathway shx01040
Organism: Schistosoma haematobium (urinary blood fluke) (Eukaryotes > Animals > other Protostomes > Flatworms)
Derived from the reference map by orthology, which does not show that the pathway is active here.
Class: Metabolism > Lipid metabolism

## Reactions
- 3-Oxostearoyl-CoA + NADPH + H+ => NADP+ + 3-Hydroxyoctadecanoyl-CoA. 3-Oxostearoyl-CoA + NADPH + H+ <=> 3-Hydroxyoctadecanoyl-CoA + NADP+ (R07759, EC 1.1.1.330). Catalysed by 17beta-estradiol 17-dehydrogenase / very-long-chain 3-oxoacyl-CoA reductase: HSDL1_3 (MS3_00001356), MS3_00008318, HSDL1_11 (MS3_00008319), HSDL1_12 (MS3_00008320), HSDL1_15 (MS3_00010545).
- 3-Hydroxyoctadecanoyl-CoA => (2E)-Octadecenoyl-CoA. 3-Hydroxyoctadecanoyl-CoA <=> (2E)-Octadecenoyl-CoA + H2O (R07760, EC 4.2.1.134). Catalysed by very-long-chain (3R)-3-hydroxyacyl-CoA dehydratase: HPO8_1 (MS3_00002981).
- NADPH + H+ + (2E)-Octadecenoyl-CoA => Stearoyl-CoA. (2E)-Octadecenoyl-CoA + NADPH + H+ <=> Stearoyl-CoA + NADP+ (R07761, EC 1.3.1.93). Catalysed by very-long-chain enoyl-CoA reductase: ART1 (MS3_00008927).
- Linoleoyl-CoA => gamma-Linolenoyl-CoA. Linoleoyl-CoA + 2 Ferrocytochrome b5 + Oxygen + 2 H+ <=> gamma-Linolenoyl-CoA + 2 Ferricytochrome b5 + 2 H2O (R03814, EC 1.14.19.3). Catalysed by acyl-CoA 6-desaturase (Delta-6 desaturase): FADS1_1 (MS3_00001558).
- (9Z,12Z,15Z)-Octadecatrienoyl-CoA => (6Z,9Z,12Z,15Z)-Octadecatetraenoyl-CoA. (9Z,12Z,15Z)-Octadecatrienoyl-CoA + 2 Ferrocytochrome b5 + Oxygen + 2 H+ <=> (6Z,9Z,12Z,15Z)-Octadecatetraenoyl-CoA + 2 Ferricytochrome b5 + 2 H2O (R07933, EC 1.14.19.3). Catalysed by acyl-CoA 6-desaturase (Delta-6 desaturase): FADS1_1.
- Oleoyl-CoA => (6Z,9Z)-Octadecadienoyl-CoA. Oleoyl-CoA + 2 Ferrocytochrome b5 + Oxygen + 2 H+ <=> (6Z,9Z)-Octadecadienoyl-CoA + 2 Ferricytochrome b5 + 2 H2O (R12167, EC 1.14.19.3). Catalysed by acyl-CoA 6-desaturase (Delta-6 desaturase): FADS1_1.
- (9Z,12Z,15Z,18Z,21Z)-Tetracosapentaenoyl-CoA => (6Z,9Z,12Z,15Z,18Z,21Z)-Tetracosahexaenoyl-CoA. (9Z,12Z,15Z,18Z,21Z)-Tetracosapentaenoyl-CoA + 2 Ferrocytochrome b5 + Oxygen + 2 H+ <=> (6Z,9Z,12Z,15Z,18Z,21Z)-Tetracosahexaenoyl-CoA + 2 Ferricytochrome b5 + 2 H2O (R11110, EC 1.14.19.3). Catalysed by acyl-CoA 6-desaturase (Delta-6 desaturase): FADS1_1.
- (9Z,12Z,15Z,18Z)-Tetracosatetraenoyl-CoA => (6Z,9Z,12Z,15Z,18Z)-Tetracosapentaenoyl-CoA. (9Z,12Z,15Z,18Z)-Tetracosatetraenoyl-CoA + 2 Ferrocytochrome b5 + Oxygen + 2 H+ <=> (6Z,9Z,12Z,15Z,18Z)-Tetracosapentaenoyl-CoA + 2 Ferricytochrome b5 + 2 H2O (R11111, EC 1.14.19.3). Catalysed by acyl-CoA 6-desaturase (Delta-6 desaturase): FADS1_1.
- Icosenoyl-CoA => (8Z,11Z)-Icosadienoyl-CoA. Icosenoyl-CoA + 2 Ferrocytochrome b5 + Oxygen + 2 H+ <=> (8Z,11Z)-Icosadienoyl-CoA + 2 Ferricytochrome b5 + 2 H2O (R12168, EC 1.14.19.3). Catalysed by acyl-CoA 6-desaturase (Delta-6 desaturase): FADS1_1.
- (11Z,14Z,17Z)-Icosatrienoyl-CoA => (8Z,11Z,14Z,17Z)-Icosatetraenoyl-CoA. (11Z,14Z,17Z)-Icosatrienoyl-CoA + 2 Ferrocytochrome b5 + Oxygen + 2 H+ <=> (8Z,11Z,14Z,17Z)-Icosatetraenoyl-CoA + 2 Ferricytochrome b5 + 2 H2O (R12170, EC 1.14.19.3). Catalysed by acyl-CoA 6-desaturase (Delta-6 desaturase): FADS1_1.
- (11Z,14Z)-Icosadienoyl-CoA => 8,11,14-Eicosatrienoyl-CoA. (11Z,14Z)-Icosadienoyl-CoA + 2 Ferrocytochrome b5 + Oxygen + 2 H+ <=> 8,11,14-Eicosatrienoyl-CoA + 2 Ferricytochrome b5 + 2 H2O (R12171, EC 1.14.19.3). Catalysed by acyl-CoA 6-desaturase (Delta-6 desaturase): FADS1_1.
- Palmitoyl-CoA => Sapienoyl-CoA. Palmitoyl-CoA + 2 Ferrocytochrome b5 + Oxygen + 2 H+ <=> Sapienoyl-CoA + 2 Ferricytochrome b5 + 2 H2O (R12172, EC 1.14.19.3). Catalysed by acyl-CoA 6-desaturase (Delta-6 desaturase): FADS1_1.

## Other genes on the map
- ELOVL4 (MS3_00007908): Elongation of very long chain fatty acids protein 4 [K10249; EC 2.3.1.199]
- ELOVL7_4 (MS3_00009485): Elongation of very long chain fatty acids protein 7 [K10250; EC 2.3.1.199]

## Modules complete in this genome
- Fatty acid elongation in endoplasmic reticulum (M00415)
